Organism: Capsicum annuum
Source: MapMan bin assignment (PLAZA 5.0)

Genes assigned to this bin (2):
- CAN.G960.51
- CAN.G1588.4

MapMan bin: Chromatin organisation > post-translational histone modification > histone acetylation > NuA4 histone acetyltransferase complex > Piccolo module > methylation reader component ING1
Identifier: 12.3.1.1.1.4
Parent bin: Chromatin organisation > post-translational histone modification > histone acetylation > NuA4 histone acetyltransferase complex > Piccolo module
